A KEGG organism pathway
Organism: Nosocomiicoccus ampullae (Prokaryotes > Bacteria > Bacilli > Nosocomiicoccus)
Genes are placed on KEGG's reference pathway by orthology. The organism may not use every step.

Reaction sequence 1 (genes listed for only part of it):
(1) GTP => Formamidopyrimidine nucleoside triphosphate. GTP + H2O <=> Formamidopyrimidine nucleoside triphosphate (R00428, EC 3.5.4.16). Catalysed by GTP cyclohydrolase IB: folE2 (KPF49_07200).
(2) Formamidopyrimidine nucleoside triphosphate => 2,5-Diaminopyrimidine nucleoside triphosphate. Formamidopyrimidine nucleoside triphosphate + H2O <=> 2,5-Diaminopyrimidine nucleoside triphosphate + Formate (R05046, EC 3.5.4.16). Catalysed by GTP cyclohydrolase IB: folE2.
(3) 2,5-Diaminopyrimidine nucleoside triphosphate <=> 2,5-Diamino-6-(5'-triphosphoryl-3',4'-trihydroxy-2'-oxopentyl)-amino-4-oxopyrimidine (R05048, EC 3.5.4.16). Catalysed by GTP cyclohydrolase IB: folE2.
(4) 2,5-Diamino-6-(5'-triphosphoryl-3',4'-trihydroxy-2'-oxopentyl)-amino-4-oxopyrimidine => 7,8-Dihydroneopterin 3'-triphosphate. 7,8-Dihydroneopterin 3'-triphosphate + H2O <=> 2,5-Diamino-6-(5'-triphosphoryl-3',4'-trihydroxy-2'-oxopentyl)-amino-4-oxopyrimidine (R04639, EC 3.5.4.16). Catalysed by GTP cyclohydrolase IB: folE2.
(5) 7,8-Dihydroneopterin 3'-triphosphate => Dihydroneopterin phosphate. Reaction R04638. No gene is listed for this step.
(6) Dihydroneopterin phosphate => 7,8-Dihydroneopterin. Reaction R04621. No gene is listed for this step.
- Alternative to steps 5-6: 7,8-Dihydroneopterin 3'-triphosphate => 7,8-Dihydroneopterin. 7,8-Dihydroneopterin 3'-triphosphate + 3 H2O <=> 7,8-Dihydroneopterin + 3 Orthophosphate (R04620, EC 3.1.3.1). Catalysed by alkaline phosphatase: KPF49_01400.
(7) 7,8-Dihydroneopterin => 6-(Hydroxymethyl)-7,8-dihydropterin. 7,8-Dihydroneopterin <=> Glycolaldehyde + 6-(Hydroxymethyl)-7,8-dihydropterin (R03504, EC 4.1.2.25). Catalysed by 7,8-dihydroneopterin aldolase/epimerase/oxygenase: folB (KPF49_07465).
(8) 6-(Hydroxymethyl)-7,8-dihydropterin => 6-Hydroxymethyl-7,8-dihydropterin diphosphate. ATP + 6-(Hydroxymethyl)-7,8-dihydropterin <=> AMP + 6-Hydroxymethyl-7,8-dihydropterin diphosphate (R03503, EC 2.7.6.3). Catalysed by 2-amino-4-hydroxy-6-hydroxymethyldihydropteridine diphosphokinase: folK (KPF49_07460).
(9) From the product of step 7: 6-(Hydroxymethyl)-7,8-dihydropterin => Dihydropteroate. 6-(Hydroxymethyl)-7,8-dihydropterin + 4-Aminobenzoate <=> Dihydropteroate + H2O (R03066, EC 2.5.1.15). Catalysed by dihydropteroate synthase: folP (KPF49_07470).
(10) From the product of step 8: 6-Hydroxymethyl-7,8-dihydropterin diphosphate => Dihydropteroate. 6-Hydroxymethyl-7,8-dihydropterin diphosphate + 4-Aminobenzoate <=> Diphosphate + Dihydropteroate (R03067, EC 2.5.1.15). Catalysed by dihydropteroate synthase: folP.
(11) Dihydropteroate => Dihydrofolate. ATP + Dihydropteroate + L-Glutamate <=> ADP + Orthophosphate + Dihydrofolate (R02237, EC 6.3.2.12, 6.3.2.17). Catalysed by dihydrofolate synthase / folylpolyglutamate synthase: KPF49_04605.
(12) Dihydrofolate <=> Tetrahydrofolate. Tetrahydrofolate + NAD+ <=> Dihydrofolate + NADH + H+ (R00936, EC 1.5.1.3). Catalysed by dihydrofolate reductase: KPF49_03300, KPF49_04370. Alternatively: Tetrahydrofolate + NADP+ <=> Dihydrofolate + NADPH + H+ (R00939, EC 1.5.1.3). Catalysed by dihydrofolate reductase: KPF49_03300, KPF49_04370.

Reaction sequence 2:
(1) GTP => Formamidopyrimidine nucleoside triphosphate. Reaction R00428 (folE2), as in step 1 of reaction sequence 1.
(2) Formamidopyrimidine nucleoside triphosphate => 2,5-Diaminopyrimidine nucleoside triphosphate. Reaction R05046 (folE2), as in step 2 of reaction sequence 1.
(3) 2,5-Diaminopyrimidine nucleoside triphosphate => 2,5-Diamino-6-(5'-triphosphoryl-3',4'-trihydroxy-2'-oxopentyl)-amino-4-oxopyrimidine. Reaction R05048 (folE2), as in step 3 of reaction sequence 1.
(4) 2,5-Diamino-6-(5'-triphosphoryl-3',4'-trihydroxy-2'-oxopentyl)-amino-4-oxopyrimidine => 7,8-Dihydroneopterin 3'-triphosphate. Reaction R04639 (folE2), as in step 4 of reaction sequence 1.
(5) 7,8-Dihydroneopterin 3'-triphosphate => 6-Carboxy-5,6,7,8-tetrahydropterin. 7,8-Dihydroneopterin 3'-triphosphate + H2O <=> 6-Carboxy-5,6,7,8-tetrahydropterin + Acetaldehyde + Triphosphate (R09959, EC 4.1.2.50). Catalysed by 6-pyruvoyltetrahydropterin/6-carboxytetrahydropterin synthase: queD (KPF49_05405).
(6) 6-Carboxy-5,6,7,8-tetrahydropterin => 7-Carboxy-7-carbaguanine. 6-Carboxy-5,6,7,8-tetrahydropterin <=> 7-Carboxy-7-carbaguanine + Ammonia (R10002, EC 4.3.99.3). Catalysed by 7-carboxy-7-deazaguanine synthase: queE (KPF49_05400).
(7) 7-Carboxy-7-carbaguanine => 7-Cyano-7-carbaguanine. 2 ATP + Ammonia + 7-Carboxy-7-carbaguanine <=> 2 AMP + 2 Diphosphate + 7-Cyano-7-carbaguanine (R09978, EC 6.3.4.20). Catalysed by 7-cyano-7-deazaguanine synthase: queC (KPF49_04840).
(8) 7-Cyano-7-carbaguanine => 7-Aminomethyl-7-carbaguanine. 7-Aminomethyl-7-carbaguanine + 2 NADP+ <=> 7-Cyano-7-carbaguanine + 2 NADPH + 2 H+ (R07605, EC 1.7.1.13). Catalysed by 7-cyano-7-deazaguanine reductase: queF (KPF49_04845).

Reaction sequence 3:
(1) GTP => (8S)-3',8-Cyclo-7,8-dihydroguanosine 5'-triphosphate. GTP + S-Adenosyl-L-methionine + Reduced acceptor <=> (8S)-3',8-Cyclo-7,8-dihydroguanosine 5'-triphosphate + 5'-Deoxyadenosine + L-Methionine + Acceptor (R09394, EC 4.1.99.22). Catalysed by GTP 3',8-cyclase: moaA (KPF49_01150).
(2) (8S)-3',8-Cyclo-7,8-dihydroguanosine 5'-triphosphate => Precursor Z. (8S)-3',8-Cyclo-7,8-dihydroguanosine 5'-triphosphate + H2O <=> Precursor Z + Diphosphate (R11372, EC 4.6.1.17). Catalysed by cyclic pyranopterin monophosphate synthase: moaC (KPF49_01120).
(3) Precursor Z => Molybdopterin. Precursor Z + 2 Thiocarboxy-[sulfur-carrier protein] <=> Molybdopterin + 2 Sulfur-carrier protein (R09395, EC 2.8.1.12). Catalysed by molybdopterin synthase catalytic subunit: KPF49_01135.
(4) Molybdopterin => Adenylated molybdopterin. ATP + Molybdopterin <=> Diphosphate + Adenylated molybdopterin (R09726, EC 2.7.7.75). Catalysed by molybdopterin adenylyltransferase: KPF49_01115.
(5) Adenylated molybdopterin => Molybdoenzyme molybdenum cofactor. Adenylated molybdopterin + Molybdate <=> Molybdoenzyme molybdenum cofactor + AMP + H2O (R09735, EC 2.10.1.1). Catalysed by molybdopterin molybdotransferase: KPF49_01125.

Further reactions:
- GTP => 2,5-Diamino-6-(5-phospho-D-ribosylamino)pyrimidin-4(3H)-one. GTP + 4 H2O <=> Formate + 2,5-Diamino-6-(5-phospho-D-ribosylamino)pyrimidin-4(3H)-one + 2 Orthophosphate (R00425, EC 3.5.4.25). Catalysed by 3,4-dihydroxy 2-butanone 4-phosphate synthase / GTP cyclohydrolase II: ribB (KPF49_00235).
- 7,8-Dihydroneopterin 3'-triphosphate => 6-Pyruvoyltetrahydropterin. 7,8-Dihydroneopterin 3'-triphosphate <=> 6-Pyruvoyltetrahydropterin + Triphosphate (R04286, EC 4.2.3.12). Catalysed by 6-pyruvoyltetrahydropterin/6-carboxytetrahydropterin synthase: queD.
- 7,8-Dihydroneopterin => 7,8-Dihydroxanthopterin. 7,8-Dihydroneopterin + Oxygen <=> 7,8-Dihydroxanthopterin + Formate + Glycolaldehyde (R11037, EC 1.13.11.81). Catalysed by 7,8-dihydroneopterin aldolase/epimerase/oxygenase: folB.
- 7,8-Dihydroneopterin <=> 7,8-Dihydromonapterin (R11073, EC 5.1.99.8). Catalysed by 7,8-dihydroneopterin aldolase/epimerase/oxygenase: folB.
- Dihydrofolate <=> Folate. Dihydrofolate + NAD+ <=> Folate + NADH + H+ (R02235, EC 1.5.1.3). Catalysed by dihydrofolate reductase: KPF49_03300, KPF49_04370.
- Folate => Tetrahydrofolate. Tetrahydrofolate + 2 NAD+ <=> Folate + 2 NADH + 2 H+ (R00937, EC 1.5.1.3). Catalysed by dihydrofolate reductase: KPF49_03300, KPF49_04370.
- Tetrahydrofolate <=> THF-L-glutamate. ATP + Tetrahydrofolate + L-Glutamate <=> ADP + Orthophosphate + THF-L-glutamate (R00942, EC 6.3.2.17). Catalysed by dihydrofolate synthase / folylpolyglutamate synthase: KPF49_04605.
- Folate => Tetrahydrofolate. Tetrahydrofolate + 2 NADP+ <=> Folate + 2 NADPH + 2 H+ (R00940, EC 1.5.1.3). Catalysed by dihydrofolate reductase: KPF49_03300, KPF49_04370.
- Dihydrofolate <=> Folate. Dihydrofolate + NADP+ <=> Folate + NADPH + H+ (R02236, EC 1.5.1.3). Catalysed by dihydrofolate reductase: KPF49_03300, KPF49_04370.
- 7,8-Dihydrobiopterin => Tetrahydrobiopterin. Tetrahydrobiopterin + NADP+ <=> 7,8-Dihydrobiopterin + NADPH + H+ (R11765, EC 1.5.1.3). Catalysed by dihydrofolate reductase: KPF49_03300, KPF49_04370.
- Molybdoenzyme molybdenum cofactor => Guanylyl molybdenum cofactor. Molybdoenzyme molybdenum cofactor + GTP <=> Guanylyl molybdenum cofactor + Diphosphate (R11581, EC 2.7.7.77). Catalysed by molybdenum cofactor guanylyltransferase: KPF49_01145.
- Chorismate => 4-Amino-4-deoxychorismate. Chorismate + L-Glutamine <=> 4-Amino-4-deoxychorismate + L-Glutamate (R01716, EC 2.6.1.85). Catalysed by para-aminobenzoate synthetase component II: KPF49_01180; para-aminobenzoate synthetase component I: pabB (KPF49_01185).
- 4-Amino-4-deoxychorismate => 4-Aminobenzoate. 4-Amino-4-deoxychorismate <=> 4-Aminobenzoate + Pyruvate (R05553, EC 4.1.3.38). Catalysed by 4-amino-4-deoxychorismate lyase: KPF49_01190.
- THF-polyglutamate <=> THF-polyglutamate. ATP + THF-polyglutamate(n) + L-Glutamate <=> ADP + Orthophosphate + THF-polyglutamate(n+1) (R04241, EC 6.3.2.17). Catalysed by dihydrofolate synthase / folylpolyglutamate synthase: KPF49_04605.

This pathway is Folate biosynthesis - Nosocomiicoccus ampullae.
KEGG pathway namp00790
Class: Metabolism > Metabolism of cofactors and vitamins

Modules complete in this genome:
- Tetrahydrofolate biosynthesis, GTP => THF (M00126)
- Molybdenum cofactor biosynthesis, GTP => molybdenum cofactor (M00880)
- PreQ1 biosynthesis, GTP => 7-Aminomethyl-7-deazaguanine (M00988)
